Organism: Trichuris muris. Proteins placed by automatic annotation (unreviewed entries).

Member: 3-hydroxyisobutyryl-CoA hydrolase (EC 3.1.2.4). Genes: A0A5S6QSL5
  3-hydroxy-2-methylpropanoyl-CoA + H2O = 3-hydroxy-2-methylpropanoate + CoA + H(+) [RHEA:20888]

Pathway: L-valine degradation (amino-acid degradation) in Trichuris muris.
